glycolysisIV(plantcytosol) in Solanum lycopersicum
Subsystem of PlantCoreMetabolism v2.0.0 (sshameer/Vallarino_et_al_2021), a genome-scale metabolic model of Solanum lycopersicum. It holds 18 reactions and 73 genes.

reaction | equation | compartment | EC | gene rule | PMID
3PGAREARR-RXN:Phosphoglycerate mutase | 3-Phosphoglycerate <=> 2-PG | plastid | 5.4.2.1 | LOC101248497 [Solyc07g044840_._3] or LOC101251587 [Solyc06g005370_._3] | -
2PGADEHYDRAT-RXN:Phosphopyruvate hydratase | 2-PG <=> PHOSPHO-ENOL-PYRUVATE + H2O | plastid | 4.2.1.11 | Solyc02g063255_._1 or PGH1 [Solyc09g009020_._3] or LOC101267392 [Solyc03g114500_._3] or Solyc06g076655_._1 or LOC101262427 [Solyc06g076650_._3] or Solyc06g076665_._1 or Solyc10g085555_._1 or LOC101247482 [Solyc10g085550_._2] | -
PEPDEPHOS-RXN:Pyruvate kinase | 0.2 aADP + PHOSPHO-ENOL-PYRUVATE + 0.8 ADP + 0.9 H+ => Pyruvate + 0.9 ATP + 0.1 aATP | plastid | 2.7.1.40 | Solyc10g083720_._2 or LOC101256147 [Solyc11g007690_._2] or LOC101257775 [Solyc06g051930_._3] or LOC101263236 [Solyc08g077180_._3] or LOC101250010 [Solyc04g008740_._3] or LOC101262183 [Solyc03g007810_._3] or LOC101265671 [Solyc01g049650_._3] or LOC101261160 [Solyc09g082970_._3] or LOC101259587 [Solyc01g106780_._3] or Solyc09g008840_._3 | -
PHOSGLYPHOS-RXN:Phosphoglycerate kinase | 0.1 H+ + 0.9 ATP + 0.1 aATP + 3-Phosphoglycerate <=> 0.2 aADP + 1,3-Bisphospho-D-glycerate + 0.8 ADP | plastid | 2.7.2.3 | LOC101253805 [Solyc07g066610_._3] or LOC101254111 [Solyc07g066600_._3] or LOC101264854 [Solyc09g008130_._3] | -
GAPOXNPHOSPHN-RXN:Glyceraldehyde 3-phosphate dehydrogenase (phosphorylating) | NAD + Glyceraldehyde3-phosphate + Pi <=> 1,3-Bisphospho-D-glycerate + H+ + NADH | plastid | 1.2.1.12 | GAPC2 [Solyc05g014470_._3] or Solyc05g014480_._3 or LOC101264615 [Solyc03g111000_._3] or Solyc01g098950_._2 or LOC101253541 [Solyc02g020940_._3] or Solyc03g111010_._3 or Solyc12g094640_._2 or LOC101255800 [Solyc06g071920_._3] or LOC101266713 [Solyc04g009030_._3] or Solyc05g014485_._1 or Solyc05g005820_._3 or LOC101256813 [Solyc10g005510_._3] or LOC101264004 [Solyc04g082630_._3] | -
6PFRUCTPHOS-RXN:NIL | FRUCTOSE-6P + 0.9 ATP + 0.1 aATP => 0.2 aADP + 0.8 ADP + 0.9 H+ + FRUCTOSE-16-DIPHOSPHATE | plastid | 2.7.1.11 | LOC101253771 [Solyc04g015200_._3] or LOC101262108 [Solyc04g080580_._3] or Solyc05g024230_._2 or LOC101245480 [Solyc08g066100_._3] or LOC101268121 [Solyc07g045160_._3] or Solyc04g072605_._1 or LOC101245938 [Solyc04g014270_._3] or LOC101266704 [Solyc03g093520_._3] or LOC101257345 [Solyc03g097210_._3] or LOC101268752 [Solyc12g095880_._2] or LOC101268243 [Solyc11g010450_._2] | -
F16ALDOLASE-RXN:Fructose-bisphosphate aldolase | FRUCTOSE-16-DIPHOSPHATE <=> Glyceraldehyde3-phosphate + DIHYDROXY-ACETONE-PHOSPHATE | plastid | 4.1.2.13 | FBA2 [Solyc02g062340_._3] or Solyc10g054380_._2 or FBA3 [Solyc02g084440_._3] or FBA1 [Solyc01g110360_._3] or Solyc10g054390_._2 or LOC138338920 [Solyc10g054340_._1] or FBA7 [Solyc09g009260_._3] or FBA8 [Solyc10g083570_._2] or Solyc00g017920_._1 or LOC101264821 [Solyc05g008600_._3] or FBA6 [Solyc07g065900_._3] | -
TRIOSEPISOMERIZATION-RXN:Triosephosphate isomerase | Glyceraldehyde3-phosphate <=> DIHYDROXY-ACETONE-PHOSPHATE | plastid | 5.3.1.1 | LOC101246286 [Solyc01g111120_._3] or LOC101253902 [Solyc06g005490_._3] or Solyc10g054870_._2 or LOC112942228 [Solyc09g064340_._1] or Solyc04g011510_._3 or LOC101250673 [Solyc03g098110_._3] | -
2.7.1.90-RXN:Diphosphate--fructose-6-phosphate 1-phosphotransferase | 0.35 aPPI + 0.65 PPi + FRUCTOSE-6P <=> 1.05 H+ + FRUCTOSE-16-DIPHOSPHATE + 0.3 aPi + 0.7 Pi | cytoplasm | 2.7.1.90 | LOC101245455 [Solyc04g082880_._3] or LOC101246811 [Solyc12g095760_._2] or LOC101243849 [Solyc02g081160_._3] or Solyc04g026340_._2 or Solyc01g057805_._1 or LOC101245182 [Solyc07g049280_._3] | -
F16ALDOLASE-RXN:Fructose-bisphosphate aldolase | FRUCTOSE-16-DIPHOSPHATE <=> Glyceraldehyde3-phosphate + DIHYDROXY-ACETONE-PHOSPHATE | cytoplasm | 4.1.2.13 | FBA2 [Solyc02g062340_._3] or Solyc10g054380_._2 or FBA3 [Solyc02g084440_._3] or FBA1 [Solyc01g110360_._3] or Solyc10g054390_._2 or FBA7 [Solyc09g009260_._3] or FBA8 [Solyc10g083570_._2] or Solyc00g017920_._1 or LOC101264821 [Solyc05g008600_._3] or FBA6 [Solyc07g065900_._3] | -
TRIOSEPISOMERIZATION-RXN:Triosephosphate isomerase | Glyceraldehyde3-phosphate <=> DIHYDROXY-ACETONE-PHOSPHATE | cytoplasm | 5.3.1.1 | LOC101246286 [Solyc01g111120_._3] or LOC101253902 [Solyc06g005490_._3] or Solyc10g054870_._2 or LOC112942228 [Solyc09g064340_._1] or Solyc04g011510_._3 or LOC101250673 [Solyc03g098110_._3] | -
GAPOXNPHOSPHN-RXN:Glyceraldehyde 3-phosphate dehydrogenase (phosphorylating) | NAD + 0.3 aPi + Glyceraldehyde3-phosphate + 0.7 Pi <=> NADH + 1.3 H+ + 1,3-Bisphospho-D-glycerate | cytoplasm | 1.2.1.12 | GAPC2 [Solyc05g014470_._3] or Solyc05g014480_._3 or LOC101264615 [Solyc03g111000_._3] or Solyc01g098950_._2 or LOC101253541 [Solyc02g020940_._3] or Solyc03g111010_._3 or Solyc12g094640_._2 or LOC101255800 [Solyc06g071920_._3] or LOC101266713 [Solyc04g009030_._3] or Solyc05g014485_._1 or Solyc05g005820_._3 or LOC101256813 [Solyc10g005510_._3] or LOC101264004 [Solyc04g082630_._3] | -
PHOSGLYPHOS-RXN:Phosphoglycerate kinase | 0.15 H+ + 3-Phosphoglycerate + 0.35 aATP + 0.65 ATP <=> 0.5 aADP + 0.5 ADP + 1,3-Bisphospho-D-glycerate | cytoplasm | 2.7.2.3 | LOC101253805 [Solyc07g066610_._3] or LOC101254111 [Solyc07g066600_._3] or LOC101264854 [Solyc09g008130_._3] | -
PEPDEPHOS-RXN:Pyruvate kinase | 0.85 H+ + PHOSPHO-ENOL-PYRUVATE + 0.5 aADP + 0.5 ADP => Pyruvate + 0.35 aATP + 0.65 ATP | cytoplasm | 2.7.1.40 | Solyc10g083720_._2 or LOC101256147 [Solyc11g007690_._2] or LOC101257775 [Solyc06g051930_._3] or LOC101263236 [Solyc08g077180_._3] or LOC101250010 [Solyc04g008740_._3] or LOC101262183 [Solyc03g007810_._3] or LOC101265671 [Solyc01g049650_._3] or LOC101261160 [Solyc09g082970_._3] or LOC101259587 [Solyc01g106780_._3] or Solyc09g008840_._3 | -
6PFRUCTPHOS-RXN:NIL | 0.35 aATP + FRUCTOSE-6P + 0.65 ATP => 0.85 H+ + FRUCTOSE-16-DIPHOSPHATE + 0.5 aADP + 0.5 ADP | cytoplasm | 2.7.1.11 | LOC101253771 [Solyc04g015200_._3] or LOC101262108 [Solyc04g080580_._3] or Solyc05g024230_._2 or LOC101245480 [Solyc08g066100_._3] or LOC101268121 [Solyc07g045160_._3] or Solyc04g072605_._1 or LOC101245938 [Solyc04g014270_._3] or LOC101266704 [Solyc03g093520_._3] or LOC101257345 [Solyc03g097210_._3] or LOC101268752 [Solyc12g095880_._2] or LOC101259840 [Solyc04g072580_._1] or LOC101268243 [Solyc11g010450_._2] | -
1.2.1.9-RXN:Glyceraldehyde-3-phosphate dehydrogenase (NADP+) | Glyceraldehyde3-phosphate + NADP + H2O => 3-Phosphoglycerate + NADPH + 2 H+ | cytoplasm | 1.2.1.9 | ALDH11A3a [Solyc07g005390_._3] | -
3PGAREARR-RXN:Phosphoglycerate mutase | 3-Phosphoglycerate <=> 2-PG | cytoplasm | 5.4.2.1 | LOC101248497 [Solyc07g044840_._3] or LOC101251587 [Solyc06g005370_._3] | -
2PGADEHYDRAT-RXN:Phosphopyruvate hydratase | 2-PG <=> H2O + PHOSPHO-ENOL-PYRUVATE | cytoplasm | 4.2.1.11 | Solyc02g063255_._1 or PGH1 [Solyc09g009020_._3] or LOC101267392 [Solyc03g114500_._3] or Solyc10g045050_._1 or Solyc06g076655_._1 or LOC101262427 [Solyc06g076650_._3] or Solyc06g076665_._1 or Solyc10g085555_._1 or LOC101247482 [Solyc10g085550_._2] | -